DTTP biosynthesis in Flavobacterium sufflavum

Class: Pyrimidine metabolism. Proteins placed by automatic annotation (unreviewed entries).

Member: thymidylate synthase (EC 2.1.1.45). Genes: thyA (EOD40_13230, A0A3S2UHJ1)
  dUMP + (6R)-5,10-methylene-5,6,7,8-tetrahydrofolate = 7,8-dihydrofolate + dTMP [RHEA:12104]
